Protein lipoylation via endogenous pathway in Achromobacter pestifer

Class: Protein modification. Proteins placed by automatic annotation (unreviewed entries).

Sub-pathway: protein N(6)-(lipoyl)lysine from octanoyl-[acyl-carrier-protein]
Step 1 of 2: lipoyl(octanoyl) transferase (EC 2.3.1.181). Genes: lipB (LMG3431_03844, A0A6S6ZBV3), lipB (FOC84_13880, A0A7D4DXI8)
  octanoyl-[ACP] + L-lysyl-[protein] = N(6)-octanoyl-L-lysyl-[protein] + holo-[ACP] + H(+) [RHEA:17665]
Step 2 of 2: lipoyl synthase (EC 2.8.1.8). Genes: lipA (LMG3431_04691, A0A6S6ZNQ5), lipA (FOC84_13895, A0A7D4DX50)
  [[Fe-S] cluster scaffold protein carrying a second [4Fe-4S](2+) cluster] + N(6)-octanoyl-L-lysyl-[protein] + 2 oxidized [2Fe-2S]-[ferredoxin] + 2 S-adenosyl-L-methionine + 4 H(+) = [[Fe-S] cluster scaffold protein] + N(6)-[(R)-dihydrolipoyl]-L-lysyl-[protein] + 4 Fe(3+) + 2 hydrogen sulfide + 2 5'-deoxyadenosine + 2 L-methionine + 2 reduced [2Fe-2S]-[ferredoxin] [RHEA:16585]
